steviol biosynthesis

Organism: Trifolium pratense
Source: RedcloverCyc enzyme list, placed on PMN pathways by enzyme name (computationally predicted pathway/genome database)

Identifier: PWY-7070
Pathway class: Diterpenoid Biosynthesis
Linked pathways: steviol -> steviol glucoside biosynthesis (rebaudioside A biosynthesis); ent-kaur-16-en-19-oate -> GA12 biosynthesis
Expected taxonomic range: Spermatophyta
Expected taxonomic range: Spermatophyta
References: PMID 19000919, 19131254, 18329674, 8806729, 14561506, 17397883

Summary (from the reference record of this pathway):
The diterpenoid steviol is the aglycone precursor of the sweet principles in Stevia rebaudiana representing the entry compound to the steviol glucoside biosynthesis. Steviol has been reported to show promise as cancer preventive agent in various in vitro anticancer tests [PMID 19131254], offer therapeuthic benefits through anti-inflammatory and immunomodulatory actions [PMID 19000919] and is involved in the regulation of plant growth processes [PMID 18329674] but is generally considered less efficient than the corresponding glucosides (see steviol glucoside biosynthesis (rebaudioside A biosynthesis)). The steviol biosynthesis shares at least four steps with the biosynthesis of the diterpenoid plant hormone gibberellin A12 (see GA12 biosynthesis). Therefore, the C-13 hydroxylation of ent-kaur-16-en-19-oate is not only the first committed step towards the formation of the various steviol glucosides by a number of glucosyltransferases but also an important divergence point away from the gibberellin biosynthesis. There has been some controversy with regard to the characterization of the ent-kaurenoic acid 13-hydroxylase. The enzyme was reported to have been purified to homogeneity from the stroma of Stevia rebaudiana and shown to catalyze the formation of steviol from ent-kaurenoic acid [PMID 8806729]. However, other authors, e.g. [PMID 14561506] [PMID 17397883] have argued that the nature of the reported enzyme is inconsistent with other oxidases in the pathway with regard to cell localization and that the reported N-terminal sequence used in other laboratories failed in cloning the gene or gene fragments. Instead a patent was filed from the above mentioned authors (Brandle, J., Richman, A.) that reported various genes with kaurenoic acid 13-hydroxylase activity. More research is needed to clarify the question whether or not one and/or the other of the reported genes and enzymes represent the kaurenoic acid 13-hydroxylase in question.

Reactions in order:
1. H+ + ent-kaurene + dioxygen + NADPH => H2O + NADP+ + ent-kaurenol (EC 1.14.13.78; 1.14.13.78-RXN)
   enzyme: ent-kaur-16-ene oxidase, encoded by TP57577_TGAC_V2_GENE35981
2. ent-kaurenol + NADPH + H+ + dioxygen => ent-kaurenal + NADP+ + 2 H2O (EC 1.14.13.78; RXN-5242)
   enzyme: ent-kaurenol 19-dehydrogenase, encoded by TP57577_TGAC_V2_GENE35981
3. ent-kaurenal + NADPH + dioxygen => ent-kaur-16-en-19-oate + NADP+ + H2O (EC 1.14.13.78; RXN-7580)
   enzyme: ent-kaurenal 19-hydroxylase, encoded by TP57577_TGAC_V2_GENE35981
4. ent-kaur-16-en-19-oate + a reduced [NADPH-hemoprotein reductase] + dioxygen => steviol + an oxidized [NADPH-hemoprotein reductase] + H2O (EC 1.14.14.M48; RXN-13510)
   no enzyme is linked to this step in the database

Genes (1): TP57577_TGAC_V2_GENE35981
